Pcdhb6
Organism: Mus musculus (translated from human by orthology)
Identifier: Q91XZ4
Protein name: Protocadherin beta-6

Regulation collected from pathway and interaction resources:
1. Pcdhb6 (Protocadherin beta-6) acts on Pcdhb6 [CellChatDB; PMID 32694982, 35253643]